AGORA2 Bacteroides cellulosilyticus ERR2221108: Propanoate metabolism
Organism: Bacteroides cellulosilyticus ERR2221108
6 reactions and 13 genes.

1. Acetoacetyl Coenzyme A:Acetate Coa-Transferase, EC 6.2.1.16
   Acetoacetate + ATP + CoA → Acetoacetyl-CoA + AMP + Diphosphate  (cytosol)
   Genes: unknown gene and (ERR2221108.contigs.RAST.CDS.246 or ERR2221108.contigs.RAST.CDS.5609 or ERR2221108.contigs.RAST.CDS.5093 or ERR2221108.contigs.RAST.CDS.1146 or ERR2221108.contigs.RAST.CDS.5492 or ERR2221108.contigs.RAST.CDS.4601 or ERR2221108.contigs.RAST.CDS.645)

2. Methylmalonyl-CoA mutase, EC 5.4.99.2
   Succinyl-CoA ⇌ (R)-methylmalonyl-CoA(5-)  (cytosol)
   Genes: ERR2221108.contigs.RAST.CDS.3174 or ERR2221108.contigs.RAST.CDS.3175

3. methylmalonyl-CoA epimerase, EC 5.1.99.1
   (R)-methylmalonyl-CoA(5-) ⇌ (S)-methylmalonyl-CoA(5-)  (cytosol)
   Genes: ERR2221108.contigs.RAST.CDS.1516

4. 2-Oxobutanoate formate lyase, EC 2.3.1.54
   2-Oxobutanoate + CoA → Formate + Propanoyl-CoA  (cytosol)
   Genes: ERR2221108.contigs.RAST.CDS.5218

5. Phosphate acetyltransferase, EC 2.3.1.8
   phosphate + Propanoyl-CoA → CoA + Propanoyl phosphate  (cytosol)
   Genes: ERR2221108.contigs.RAST.CDS.4987

6. Propionate kinase, EC 2.7.2.1
   ADP + Propanoyl phosphate ⇌ ATP + Propionate  (cytosol)
   Genes: ERR2221108.contigs.RAST.CDS.4986

Genes: ERR2221108.contigs.RAST.CDS.246, ERR2221108.contigs.RAST.CDS.5609, ERR2221108.contigs.RAST.CDS.5093, ERR2221108.contigs.RAST.CDS.1146, ERR2221108.contigs.RAST.CDS.5492, ERR2221108.contigs.RAST.CDS.4601, ERR2221108.contigs.RAST.CDS.645, ERR2221108.contigs.RAST.CDS.1516, ERR2221108.contigs.RAST.CDS.3174, ERR2221108.contigs.RAST.CDS.3175, ERR2221108.contigs.RAST.CDS.5218, ERR2221108.contigs.RAST.CDS.4986, ERR2221108.contigs.RAST.CDS.4987